EMBL GEMs Nocardiopsis dassonvillei subsp dassonvillei DSM 43111: TCA cycle
Organism: Nocardiopsis dassonvillei subsp dassonvillei DSM 43111
4 reactions and 5 genes.
The model file names no subsystems; reactions are grouped by the subsystem or pathway that their identifiers have in BiGG, VMH, KEGG or MetaCyc, so a group may be only a fragment of its pathway.

1. 2-oxoglutarate synthase (rev) (OOR3r), EC 1.2.7.3
   2-Oxoglutarate + Coenzyme A + H+ + Oxidized ferredoxin → CO2 + Succinyl-CoA + Reduced ferredoxin  (cytosol)

2. Pyruvate carboxylase (PC), EC 6.4.1.1
   ATP + Bicarbonate + Pyruvate → ADP + H+ + Oxaloacetate + Phosphate  (cytosol)
   Genes: ACSUPP_RS01965 [WP_013152200_1] or dut [WP_013153898_1]

3. Pyruvate dehydrogenase (dihydrolipoamide dehydrogenase) reversible (PDHcr), EC 1.8.1.4
   Nicotinamide adenine dinucleotide + Dihydrolipoamide → H+ + Nicotinamide adenine dinucleotide - reduced + Lipoamide  (cytosol)
   Genes: WP_013156354.1 or (ACSUPP_RS26535 [WP_013152890_1] and ACSUPP_RS16260 [WP_041552873_1])

4. Oxoglutarate dehydrogenase (lipoamide) (AKGDa), EC 1.2.4.2
   2-Oxoglutarate + H+ + Lipoamide ⇌ CO2 + S Succinyldihydrolipoamide  (cytosol)